NAD biosynthesis in Halorhodospira halophila SL1

Genome GCF_000015585.1 (Gammaproteobacteria); 7 of 9 orthologous groups present.

- NadB, Aspartate oxidase (COG0029; EC 1.4.3.16): HHAL_RS00225 (WP_041594978.1, 547 aa)
- NadA, Quinolinate synthase (COG0379; EC 2.5.1.72): HHAL_RS01325 (WP_011813073.1, 357 aa)
- NadC, Nicotinate-nucleotide pyrophosphorylase (COG0157; EC 2.4.2.19): HHAL_RS10315 (WP_011814828.1, 283 aa)
- PncB, Nicotinate phosphoribosyltransferase (COG1488; EC 6.3.4.21): HHAL_RS08980 (WP_011814566.1, 441 aa)
- NadD, Nicotinate mononucleotide adenylyltransferase (COG1057; EC 2.7.7.18): HHAL_RS10815 (WP_011814927.1, 218 aa)
- NadE, NAD+ synthase (COG0171; EC 6.3.1.5): HHAL_RS11310 (WP_011815024.1, 538 aa)
- PncC, Nicotinamide mononucleotide deamidase (COG1546; EC 3.5.1.42): HHAL_RS08345 (WP_011814442.1, 165 aa)
Not found in this genome: NadR (COG1056), NadR3 (COG3172)
